Organism: Beta vulgaris
Source: MapMan bin assignment (PLAZA 5.0)

Genes assigned to this bin (1):
- EL10Ac1g00020

MapMan bin: Protein modification > phosphorylation > protein kinase (TTK)
Identifier: 18.4.16
Parent bin: Protein modification > phosphorylation
